Protein biosynthesis > translation elongation > eEF5 poly-P/G elongation factor activity > regulatory eEF5 hypusination > deoxyhypusine hydroxylase
Zostera marina, MapMan bin assignment (PLAZA 5.0)

Identifier: 17.5.3.2.2
Parent bin: Protein biosynthesis > translation elongation > eEF5 poly-P/G elongation factor activity > regulatory eEF5 hypusination

Genes assigned to this bin (1):
- Zosma01g22010
